Organism: Senna tora. Proteins placed by automatic annotation (unreviewed entries).

Sub-pathway: dUMP from dCTP (dUTP route)
Step 2 of 2: dUTP diphosphatase (EC 3.6.1.23). Genes: G2W53_030243 (A0A834WGJ3)
  dUTP + H2O = dUMP + diphosphate + H(+) [RHEA:10248]

Pathway: dUMP biosynthesis (pyrimidine metabolism) in Senna tora.
